Organism: Gemmobacter megaterium. Proteins placed by automatic annotation (unreviewed entries).

Sub-pathway: 2-oxobutanoate from L-threonine
Step 1 of 1: threonine ammonia-lyase (EC 4.3.1.19). Genes: ilvA (SAMN05421774_102372, A0A1N7M367)
  L-threonine = 2-oxobutanoate + NH4(+) [RHEA:22108]

Sub-pathway: 2-oxobutanoate from pyruvate
Step 1 of 3: (R)-citramalate synthase (EC 2.3.3.21). Genes: SAMN05421774_102420 (A0A1N7M4Y0)
  pyruvate + acetyl-CoA + H2O = (3R)-citramalate + CoA + H(+) [RHEA:19045]

Sub-pathway: L-isoleucine from 2-oxobutanoate
Step 1 of 4: acetolactate synthase (EC 2.2.1.6). Genes: SAMN05421774_101386 (A0A1N7KEX0), SAMN05421774_101387 (A0A1N7KEZ0)
  2 pyruvate + H(+) = (2S)-2-acetolactate + CO2 [RHEA:25249]
Step 2 of 4: ketol-acid reductoisomerase (NADP(+)) (EC 1.1.1.86); ketol-acid reductoisomerase [NAD(P)(+)] (EC 1.1.1.383). Genes: ilvC (SAMN05421774_11420, A0A1N7QKJ0)
  (2R)-2,3-dihydroxy-3-methylbutanoate + NADP(+) = (2S)-2-acetolactate + NADPH + H(+) [RHEA:22068]
  (2R,3R)-2,3-dihydroxy-3-methylpentanoate + NADP(+) = (S)-2-ethyl-2-hydroxy-3-oxobutanoate + NADPH + H(+) [RHEA:13493]
Step 3 of 4: dihydroxy-acid dehydratase (EC 4.2.1.9). Genes: ilvD (SAMN05421774_104187, A0A1N7NW91), ilvD (SAMN05421774_10933, A0A1N7QCU4)
  (2R,3R)-2,3-dihydroxy-3-methylpentanoate = (S)-3-methyl-2-oxopentanoate + H2O [RHEA:27694]
  (2R)-2,3-dihydroxy-3-methylbutanoate = 3-methyl-2-oxobutanoate + H2O [RHEA:24809]
Step 4 of 4: branched-chain-amino-acid transaminase (EC 2.6.1.42). Genes: ilvE (SAMN05421774_101667, A0A1N7KTN5)
  L-leucine + 2-oxoglutarate = 4-methyl-2-oxopentanoate + L-glutamate [RHEA:18321]
  L-isoleucine + 2-oxoglutarate = (S)-3-methyl-2-oxopentanoate + L-glutamate [RHEA:24801]
  L-valine + 2-oxoglutarate = 3-methyl-2-oxobutanoate + L-glutamate [RHEA:24813]

Pathway: L-isoleucine biosynthesis (amino-acid biosynthesis) in Gemmobacter megaterium.
